Hopanoid biosynthesis in Actinokineospora bangkokensis

Class: Secondary metabolite biosynthesis. Proteins placed by automatic annotation (unreviewed entries).

Other members. Genes: BJP25_15060 (A0A1Q9LNM5)
